XMP biosynthesis via de novo pathway in Halobellus ruber

Class: Purine metabolism. Proteins placed by automatic annotation (unreviewed entries).

Sub-pathway: XMP from IMP
Step 1 of 1: IMP dehydrogenase (EC 1.1.1.205). Genes: guaB (H5V44_07435, A0A7J9SJ29)
  IMP + NAD(+) + H2O = XMP + NADH + H(+) [RHEA:11708]
